Pathway: Vitamin digestion and absorption - Drepanopeziza brunnea
KEGG pathway mbe04977
Organism: Drepanopeziza brunnea (Eukaryotes > Fungi > Ascomycetes > Leotiomycetes)
Genes are placed on KEGG's reference pathway by orthology. The organism may not use every step.
Class: Organismal Systems > Digestive system

[Genes]
MBM_00964: multidrug resistance-associated protein 1 [K05665; EC 7.6.2.3]
MBM_01260: multidrug resistance protein MDR [K05665; EC 7.6.2.3]
MBM_07805: ABC transporter [K05665; EC 7.6.2.3]
MBM_04000: putative lysosomal cobalamin transporter [K14617]
